Pathway: Lysine degradation - Lichenicola cladoniae
KEGG pathway lck00310
Organism: Lichenicola cladoniae (Prokaryotes > Bacteria > Alphaproteobacteria > Lichenicola)
The steps and any description are KEGG's general ones. This genome's genes are matched to them by orthology.
Class: Metabolism > Amino acid metabolism

## Reactions
* 5-Oxopentanoate <=> Glutarate. 5-Oxopentanoate + NAD+ + H2O <=> Glutarate + NADH + H+ (R02401, EC 1.2.1.20). Catalysed by succinate-semialdehyde dehydrogenase / glutarate-semialdehyde dehydrogenase: HN018_18125, HN018_23060, HN018_24590, HN018_27620.
* Crotonoyl-CoA => (S)-3-Hydroxybutanoyl-CoA. (S)-3-Hydroxybutanoyl-CoA <=> Crotonoyl-CoA + H2O (R03026, EC 4.2.1.17). Catalysed by enoyl-CoA hydratase: HN018_09425.
* Acetoacetyl-CoA => Acetyl-CoA. 2 Acetyl-CoA <=> CoA + Acetoacetyl-CoA (R00238, EC 2.3.1.9). Catalysed by acetyl-CoA C-acetyltransferase: HN018_04335.
* L-Lysine <=> D-Lysine (R00460, EC 5.1.1.10). Catalysed by amino-acid racemase: HN018_11360.
* L-2-Aminoadipate 6-semialdehyde <=> L-2-Aminoadipate (R13037). Catalysed by L-aminoadipate-semialdehyde dehydrogenase: HN018_16955.
* 2-Oxoadipate => (R)-2-Hydroxyglutarate. 2-Oxoadipate + Oxygen <=> (R)-2-Hydroxyglutarate + CO2 (R13011, EC 1.13.11.93). Catalysed by 2-oxoadipate dioxygenase/decarboxylase: HN018_15600.
* [Dihydrolipoyllysine-residue succinyltransferase] S-glutaryldihydrolipoyllysine => Glutaryl-CoA. Glutaryl-CoA + Enzyme N6-(dihydrolipoyl)lysine <=> CoA + [Dihydrolipoyllysine-residue succinyltransferase] S-glutaryldihydrolipoyllysine (R02571, EC 2.3.1.61). Catalysed by 2-oxoglutarate dehydrogenase E2 component (dihydrolipoamide succinyltransferase): odhB (HN018_02665).
* Enzyme N6-(dihydrolipoyl)lysine => Enzyme N6-(lipoyl)lysine. Enzyme N6-(dihydrolipoyl)lysine + NAD+ <=> Enzyme N6-(lipoyl)lysine + NADH + H+ (R07618, EC 1.8.1.4). Catalysed by dihydrolipoyl dehydrogenase: HN018_02670, lpdA (HN018_09770).
* L-Lysine <=> (3S)-3,6-Diaminohexanoate (R00461, EC 5.4.3.2). Catalysed by lysine 2,3-aminomutase: HN018_08365.
